# Purine metabolism - Budorcas taxicolor (takin)
KEGG pathway btax00230
Organism: Budorcas taxicolor (takin) (Eukaryotes > Animals > Mammals > Artiodactyla)
Derived from the reference map by orthology, which does not show that the pathway is active here.
Class: Metabolism > Nucleotide metabolism

De novo purine biosynthesis, PRPP + glutamine => IMP (module M00048, complete in this genome):
1. 5-Phospho-alpha-D-ribose 1-diphosphate + L-Glutamine => 5-Phosphoribosylamine. 5-Phosphoribosylamine + Diphosphate + L-Glutamate <=> L-Glutamine + 5-Phospho-alpha-D-ribose 1-diphosphate + H2O (R01072, EC 2.4.2.14). Catalysed by amidophosphoribosyltransferase: PPAT (128050026), 128053173.
2. 5-Phosphoribosylamine => 5'-Phosphoribosylglycinamide. ATP + 5-Phosphoribosylamine + Glycine <=> ADP + Orthophosphate + 5'-Phosphoribosylglycinamide (R04144, EC 6.3.4.13). Catalysed by phosphoribosylamine--glycine ligase / phosphoribosylglycinamide formyltransferase / phosphoribosylformylglycinamidine cyclo-ligase: GART (128045342).
3. 5'-Phosphoribosylglycinamide => 5'-Phosphoribosyl-N-formylglycinamide. 10-Formyltetrahydrofolate + 5'-Phosphoribosylglycinamide <=> Tetrahydrofolate + 5'-Phosphoribosyl-N-formylglycinamide (R04325, EC 2.1.2.2). Catalysed by phosphoribosylamine--glycine ligase / phosphoribosylglycinamide formyltransferase / phosphoribosylformylglycinamidine cyclo-ligase: GART.
4. 5'-Phosphoribosyl-N-formylglycinamide => 2-(Formamido)-N1-(5'-phosphoribosyl)acetamidine. ATP + 5'-Phosphoribosyl-N-formylglycinamide + L-Glutamine + H2O <=> ADP + Orthophosphate + 2-(Formamido)-N1-(5'-phosphoribosyl)acetamidine + L-Glutamate (R04463, EC 6.3.5.3). Catalysed by phosphoribosylformylglycinamidine synthase: PFAS (128065108).
5. 2-(Formamido)-N1-(5'-phosphoribosyl)acetamidine => Aminoimidazole ribotide. ATP + 2-(Formamido)-N1-(5'-phosphoribosyl)acetamidine <=> ADP + Orthophosphate + Aminoimidazole ribotide (R04208, EC 6.3.3.1). Catalysed by phosphoribosylamine--glycine ligase / phosphoribosylglycinamide formyltransferase / phosphoribosylformylglycinamidine cyclo-ligase: GART.
6. Aminoimidazole ribotide => 5-Carboxyamino-1-(5-phospho-D-ribosyl)imidazole. Reaction R07404. No gene is listed for this step.
7. 5-Carboxyamino-1-(5-phospho-D-ribosyl)imidazole <=> 1-(5-Phospho-D-ribosyl)-5-amino-4-imidazolecarboxylate. Reaction R07405. No gene is listed for this step.
* Alternative to steps 6-7: Aminoimidazole ribotide <=> 1-(5-Phospho-D-ribosyl)-5-amino-4-imidazolecarboxylate. 1-(5-Phospho-D-ribosyl)-5-amino-4-imidazolecarboxylate <=> Aminoimidazole ribotide + CO2 (R04209, EC 4.1.1.21). Catalysed by phosphoribosylaminoimidazole carboxylase / phosphoribosylaminoimidazole-succinocarboxamide synthase: PAICS (128050024), 128054482.
8. 1-(5-Phospho-D-ribosyl)-5-amino-4-imidazolecarboxylate <=> 1-(5'-Phosphoribosyl)-5-amino-4-(N-succinocarboxamide)-imidazole. ATP + 1-(5-Phospho-D-ribosyl)-5-amino-4-imidazolecarboxylate + L-Aspartate <=> ADP + Orthophosphate + 1-(5'-Phosphoribosyl)-5-amino-4-(N-succinocarboxamide)-imidazole (R04591, EC 6.3.2.6). Catalysed by phosphoribosylaminoimidazole carboxylase / phosphoribosylaminoimidazole-succinocarboxamide synthase: PAICS, 128054482.
9. 1-(5'-Phosphoribosyl)-5-amino-4-(N-succinocarboxamide)-imidazole <=> 1-(5'-Phosphoribosyl)-5-amino-4-imidazolecarboxamide. 1-(5'-Phosphoribosyl)-5-amino-4-(N-succinocarboxamide)-imidazole <=> Fumarate + 1-(5'-Phosphoribosyl)-5-amino-4-imidazolecarboxamide (R04559, EC 4.3.2.2). Catalysed by adenylosuccinate lyase: ADSL (128047562).
10. 1-(5'-Phosphoribosyl)-5-amino-4-imidazolecarboxamide => 1-(5'-Phosphoribosyl)-5-formamido-4-imidazolecarboxamide. 10-Formyltetrahydrofolate + 1-(5'-Phosphoribosyl)-5-amino-4-imidazolecarboxamide <=> Tetrahydrofolate + 1-(5'-Phosphoribosyl)-5-formamido-4-imidazolecarboxamide (R04560, EC 2.1.2.3). Catalysed by phosphoribosylaminoimidazolecarboxamide formyltransferase / IMP cyclohydrolase: ATIC (128068147).
11. 1-(5'-Phosphoribosyl)-5-formamido-4-imidazolecarboxamide <=> IMP. IMP + H2O <=> 1-(5'-Phosphoribosyl)-5-formamido-4-imidazolecarboxamide (R01127, EC 3.5.4.10). Catalysed by phosphoribosylaminoimidazolecarboxamide formyltransferase / IMP cyclohydrolase: ATIC.

Adenine ribonucleotide degradation, AMP => Urate (module M00958, complete in this genome):
1. AMP => IMP. AMP + H2O <=> IMP + Ammonia (R00181, EC 3.5.4.6). Catalysed by AMP deaminase: AMPD2 (128044442), AMPD1 (128045802), AMPD3 (128060150).
2. IMP => Inosine. IMP + H2O <=> Inosine + Orthophosphate (R01126, EC 3.1.3.5). Catalysed by 5'-nucleotidase: NT5C1A (128045429), NT5DC4 (128055688), NT5C1B (128055852), NT5M (128065122), NT5C (128065344), NT5C2 (128068047); 5'-nucleotidase: NT5E (128053475).
3. From the substrate of step 1: AMP => Adenosine. AMP + H2O <=> Adenosine + Orthophosphate (R00183, EC 3.1.3.5). Catalysed by 5'-nucleotidase: NT5C1A, NT5DC4, NT5C1B, NT5M, NT5C, NT5C2; 5'-nucleotidase: NT5E.
4. Adenosine => Inosine. Adenosine + H2O <=> Inosine + Ammonia (R01560, EC 3.5.4.4). Catalysed by adenosine deaminase: ADA (128058407); purine-nucleoside/S-methyl-5'-thioadenosine phosphorylase / adenosine deaminase: LACC1 (128057815); adenosine deaminase CECR1: ADA2 (128048696).
5. Inosine <=> Hypoxanthine. Inosine + Orthophosphate <=> Hypoxanthine + alpha-D-Ribose 1-phosphate (R01863, EC 2.4.2.1). Catalysed by purine-nucleoside phosphorylase: 128054658, 128054659, 128054660, 128054661; purine-nucleoside/S-methyl-5'-thioadenosine phosphorylase / adenosine deaminase: LACC1.
6. Hypoxanthine => Xanthine. Hypoxanthine + NAD+ + H2O <=> Xanthine + NADH + H+ (R01768, EC 1.17.1.4). Catalysed by xanthine dehydrogenase/oxidase: XDH (128055432). Alternatively: Hypoxanthine + Oxygen + H2O <=> Xanthine + Hydrogen peroxide (R01769, EC 1.17.3.2). Catalysed by xanthine dehydrogenase/oxidase: XDH.
7. Xanthine => Urate. Xanthine + NAD+ + H2O <=> Urate + NADH + H+ (R02103, EC 1.17.1.4). Catalysed by xanthine dehydrogenase/oxidase: XDH. Alternatively: Xanthine + H2O + Oxygen <=> Urate + Hydrogen peroxide (R02107, EC 1.17.3.2). Catalysed by xanthine dehydrogenase/oxidase: XDH.

Adenine ribonucleotide biosynthesis, IMP => ADP,ATP (module M00049, complete in this genome):
1. IMP => N6-(1,2-Dicarboxyethyl)-AMP. GTP + IMP + L-Aspartate <=> GDP + Orthophosphate + N6-(1,2-Dicarboxyethyl)-AMP (R01135, EC 6.3.4.4). Catalysed by adenylosuccinate synthase: ADSS2 (128061507), ADSS1 (128067046).
2. N6-(1,2-Dicarboxyethyl)-AMP => AMP. N6-(1,2-Dicarboxyethyl)-AMP <=> Fumarate + AMP (R01083, EC 4.3.2.2). Catalysed by adenylosuccinate lyase: ADSL.
3. AMP <=> ADP. ATP + AMP <=> 2 ADP (R00127, EC 2.7.4.3). Catalysed by adenylate kinase: AK2 (128043317), AK4 (128044814), AK5 (128045204), 128053383, AK1 (128055809), AK8 (128056633), AK7 (128066710); adenylate/nucleoside-diphosphate kinase: AK9 (128053435). Alternatively: Nucleoside triphosphate + AMP <=> NDP + ADP (R00333, EC 2.7.4.10). Catalysed by nucleoside-triphosphate--adenylate kinase: AK3 (128052332).
4. ADP <=> ATP. ATP + NDP <=> ADP + Nucleoside triphosphate (R00331, EC 2.7.4.6). Catalysed by nucleoside-diphosphate kinase: NME3 (128043875), NME6 (128048654), NME7 (128061192), NME4 (128062879), NME1 (128064568); adenylate/nucleoside-diphosphate kinase: AK9.

Guanine ribonucleotide biosynthesis, IMP => GDP,GTP (module M00050, complete in this genome):
1. IMP => Xanthosine 5'-phosphate. IMP + NAD+ + H2O <=> Xanthosine 5'-phosphate + NADH + H+ (R01130, EC 1.1.1.205). Catalysed by IMP dehydrogenase: IMPDH1 (128046612), 128052148, IMPDH2 (128056047).
2. Xanthosine 5'-phosphate => GMP. ATP + Xanthosine 5'-phosphate + Ammonia <=> AMP + Diphosphate + GMP (R01230, EC 6.3.5.2). Catalysed by GMP synthase (glutamine-hydrolysing): GMPS (128044159). Alternatively: ATP + Xanthosine 5'-phosphate + L-Glutamine + H2O <=> AMP + Diphosphate + GMP + L-Glutamate (R01231, EC 6.3.5.2). Catalysed by GMP synthase (glutamine-hydrolysing): GMPS.
3. GMP <=> GDP. ATP + GMP <=> ADP + GDP (R00332, EC 2.7.4.8). Catalysed by guanylate kinase: GUK1 (128051334).
4. GDP <=> GTP. ATP + GDP <=> ADP + GTP (R00330, EC 2.7.4.6). Catalysed by nucleoside-diphosphate kinase: NME3, NME6, NME7, NME4, NME1; adenylate/nucleoside-diphosphate kinase: AK9.

Guanine ribonucleotide degradation, GMP => Urate (module M00959, complete in this genome):
1. GMP => Guanosine. GMP + H2O <=> Guanosine + Orthophosphate (R01227, EC 3.1.3.5). Catalysed by 5'-nucleotidase: NT5C1A, NT5DC4, NT5C1B, NT5M, NT5C, NT5C2; 5'-nucleotidase: NT5E.
2. Guanosine <=> Guanine. Guanosine + Orthophosphate <=> Guanine + alpha-D-Ribose 1-phosphate (R02147, EC 2.4.2.1). Catalysed by purine-nucleoside phosphorylase: 128054658, 128054659, 128054660, 128054661; purine-nucleoside/S-methyl-5'-thioadenosine phosphorylase / adenosine deaminase: LACC1.
3. Guanine => Xanthine. Guanine + H2O <=> Xanthine + Ammonia (R01676, EC 3.5.4.3). Catalysed by guanine deaminase: GDA (128052571).
4. Xanthine => Urate. Reaction R02103 (XDH), as in step 7 of module M00958. Alternatively: Reaction R02107 (XDH), as in step 7 of module M00958.

Deoxyribonucleotide biosynthesis, ADP/GDP/CDP/UDP => dATP/dGTP/dCTP/dUTP (module M00053, complete in this genome):
1. ADP => dADP. dADP + Thioredoxin disulfide + H2O <=> Thioredoxin + ADP (R02017, EC 1.17.4.1). Catalysed by ribonucleoside-diphosphate reductase subunit M1: RRM1 (128060059); ribonucleoside-diphosphate reductase subunit M2: RRM2 (128056496), RRM2B (128059400).
2. dADP <=> dATP. ATP + dADP <=> ADP + dATP (R01137, EC 2.7.4.6). Catalysed by nucleoside-diphosphate kinase: NME3, NME6, NME7, NME4, NME1; adenylate/nucleoside-diphosphate kinase: AK9.
3. New starting compound: GDP => dGDP. dGDP + Thioredoxin disulfide + H2O <=> GDP + Thioredoxin (R02019, EC 1.17.4.1). Catalysed by ribonucleoside-diphosphate reductase subunit M1: RRM1; ribonucleoside-diphosphate reductase subunit M2: RRM2, RRM2B.
4. dGDP <=> dGTP. ATP + dGDP <=> ADP + dGTP (R01857, EC 2.7.4.6). Catalysed by nucleoside-diphosphate kinase: NME3, NME6, NME7, NME4, NME1; adenylate/nucleoside-diphosphate kinase: AK9.
5. New starting compound: CDP => dCDP. dCDP + Thioredoxin disulfide + H2O <=> Thioredoxin + CDP (R02024, EC 1.17.4.1). Catalysed by ribonucleoside-diphosphate reductase subunit M1: RRM1; ribonucleoside-diphosphate reductase subunit M2: RRM2, RRM2B.
6. dCDP => dCTP. ATP + dCDP <=> ADP + dCTP (R02326, EC 2.7.4.6). Catalysed by nucleoside-diphosphate kinase: NME3, NME6, NME7, NME4, NME1; adenylate/nucleoside-diphosphate kinase: AK9.
7. New starting compound: UDP => dUDP. dUDP + Thioredoxin disulfide + H2O <=> Thioredoxin + UDP (R02018, EC 1.17.4.1). Catalysed by ribonucleoside-diphosphate reductase subunit M1: RRM1; ribonucleoside-diphosphate reductase subunit M2: RRM2, RRM2B.
8. dUDP => dUTP. ATP + dUDP <=> ADP + dUTP (R02331, EC 2.7.4.6). Catalysed by nucleoside-diphosphate kinase: NME3, NME6, NME7, NME4, NME1; adenylate/nucleoside-diphosphate kinase: AK9.

Purine degradation, xanthine => urea (module M00546, partly present):
1. Xanthine => Urate. Reaction R02103 (XDH), as in step 7 of module M00958. Alternatively: Reaction R02107 (XDH), as in step 7 of module M00958.
2. Urate => 5-Hydroxyisourate. Urate + Oxygen + H2O <=> 5-Hydroxyisourate + Hydrogen peroxide (R02106, EC 1.7.3.3). Catalysed by urate oxidase: 128045112.
3. 5-Hydroxyisourate => 5-Hydroxy-2-oxo-4-ureido-2,5-dihydro-1H-imidazole-5-carboxylate. 5-Hydroxyisourate + H2O <=> 5-Hydroxy-2-oxo-4-ureido-2,5-dihydro-1H-imidazole-5-carboxylate (R06601, EC 3.5.2.17). Catalysed by 5-hydroxyisourate hydrolase: 128063640.
4. 5-Hydroxy-2-oxo-4-ureido-2,5-dihydro-1H-imidazole-5-carboxylate => (S)-Allantoin. 5-Hydroxy-2-oxo-4-ureido-2,5-dihydro-1H-imidazole-5-carboxylate <=> (S)-Allantoin + CO2 (R06604, EC 4.1.1.97). Catalysed by 2-oxo-4-hydroxy-4-carboxy-5-ureidoimidazoline decarboxylase: URAD (128057858).
5. (S)-Allantoin <=> Allantoate. Reaction R02425. No gene is listed for this step.
6. Allantoate <=> Urea. Allantoate + H2O <=> (S)-Ureidoglycolate + Urea (R02422, EC 3.5.3.4). Catalysed by allantoicase: ALLC (128052851).

Further reactions:
* D-Ribose 5-phosphate => 5-Phospho-alpha-D-ribose 1-diphosphate. ATP + D-Ribose 5-phosphate <=> AMP + 5-Phospho-alpha-D-ribose 1-diphosphate (R01049, EC 2.7.6.1). Catalysed by ribose-phosphate pyrophosphokinase: PRPS1L1 (128046982), PRPS1 (128069748), PRPS2 (128069939).
* 1-(5'-Phosphoribosyl)-5-amino-4-imidazolecarboxamide <=> 5-Amino-4-imidazolecarboxyamide. 1-(5'-Phosphoribosyl)-5-amino-4-imidazolecarboxamide + Diphosphate <=> 5-Amino-4-imidazolecarboxyamide + 5-Phospho-alpha-D-ribose 1-diphosphate (R04378, EC 2.4.2.7). Catalysed by adenine phosphoribosyltransferase: APRT (128063551).
* Hypoxanthine => IMP. IMP + Diphosphate <=> Hypoxanthine + 5-Phospho-alpha-D-ribose 1-diphosphate (R01132, EC 2.4.2.8). Catalysed by hypoxanthine phosphoribosyltransferase: 128045213, HPRT1 (128069843).
* Adenine <=> Deoxyadenosine. Deoxyadenosine + Orthophosphate <=> Adenine + 2-Deoxy-D-ribose 1-phosphate (R02557, EC 2.4.2.1). Catalysed by purine-nucleoside phosphorylase: 128054658, 128054659, 128054660, 128054661.
* Deoxyadenosine => dAMP. ATP + Deoxyadenosine <=> ADP + dAMP (R02089, EC 2.7.1.76). Catalysed by deoxycitidine/deoxyadenosine/deoxyguanosine kinase: DCK (128049910).
* dAMP <=> dADP. ATP + dAMP <=> ADP + dADP (R01547, EC 2.7.4.3). Catalysed by adenylate kinase: AK2, AK4, AK5, 128053383, AK1, AK8, AK7; adenylate/nucleoside-diphosphate kinase: AK9.
* dAMP <=> Deoxyadenosine. dAMP + H2O <=> Deoxyadenosine + Orthophosphate (R02088, EC 3.1.3.5, 3.1.3.89). Catalysed by 5'-nucleotidase: NT5C1A, NT5DC4, NT5C1B, NT5M, NT5C, NT5C2; 5'-deoxynucleotidase: HDDC2 (128053257); 5'-nucleotidase: NT5E.
* Deoxyadenosine => Deoxyinosine. Deoxyadenosine + H2O <=> Deoxyinosine + Ammonia (R02556, EC 3.5.4.4). Catalysed by adenosine deaminase: ADA; adenosine deaminase CECR1: ADA2.
* Deoxyinosine <=> Hypoxanthine. Deoxyinosine + Orthophosphate <=> Hypoxanthine + 2-Deoxy-D-ribose 1-phosphate (R02748, EC 2.4.2.1). Catalysed by purine-nucleoside phosphorylase: 128054658, 128054659, 128054660, 128054661.
* Adenine => 8-Hydroxyadenine. Adenine + NAD+ + H2O <=> 8-Hydroxyadenine + NADH + H+ (R12987, EC 1.17.1.4). Catalysed by xanthine dehydrogenase/oxidase: XDH.
* 8-Hydroxyadenine => 2,8-Dihydroxyadenine. 8-Hydroxyadenine + NAD+ + H2O <=> 2,8-Dihydroxyadenine + NADH + H+ (R12988, EC 1.17.1.4). Catalysed by xanthine dehydrogenase/oxidase: XDH.
* 8-Hydroxyadenine => 2,8-Dihydroxyadenine. 8-Hydroxyadenine + H2O + Oxygen <=> 2,8-Dihydroxyadenine + Hydrogen peroxide (R12990, EC 1.17.3.2). Catalysed by xanthine dehydrogenase/oxidase: XDH.
* Adenine => 8-Hydroxyadenine. Adenine + H2O + Oxygen <=> 8-Hydroxyadenine + Hydrogen peroxide (R12989, EC 1.17.3.2). Catalysed by xanthine dehydrogenase/oxidase: XDH.
* AMP <=> Adenine. AMP + Diphosphate <=> Adenine + 5-Phospho-alpha-D-ribose 1-diphosphate (R00190, EC 2.4.2.7). Catalysed by adenine phosphoribosyltransferase: APRT.
* Adenosine <=> AMP. ATP + Adenosine <=> ADP + AMP (R00185, EC 2.7.1.20). Catalysed by adenosine kinase: ADK (128047820).
* Adenosine <=> Adenine. Adenosine + Orthophosphate <=> Adenine + alpha-D-Ribose 1-phosphate (R01561, EC 2.4.2.1). Catalysed by purine-nucleoside phosphorylase: 128054658, 128054659, 128054660, 128054661; purine-nucleoside/S-methyl-5'-thioadenosine phosphorylase / adenosine deaminase: LACC1.
* Xanthine => Xanthosine 5'-phosphate. Xanthosine 5'-phosphate + Diphosphate <=> Xanthine + 5-Phospho-alpha-D-ribose 1-diphosphate (R02142, EC 2.4.2.8). Catalysed by hypoxanthine phosphoribosyltransferase: 128045213, HPRT1.
* Xanthosine 5'-phosphate => Xanthosine. Xanthosine 5'-phosphate + H2O <=> Xanthosine + Orthophosphate (R02719, EC 3.1.3.5). Catalysed by 5'-nucleotidase: NT5C1A, NT5DC4, NT5C1B, NT5M, NT5C, NT5C2; 5'-nucleotidase: NT5E.
* Xanthosine <=> Xanthine. Xanthosine + Orthophosphate <=> Xanthine + alpha-D-Ribose 1-phosphate (R02297, EC 2.4.2.1). Catalysed by purine-nucleoside phosphorylase: 128054658, 128054659, 128054660, 128054661.
* ADP => AMP. ADP + H2O <=> AMP + Orthophosphate (R00122, EC 3.6.1.5). Catalysed by apyrase: ENTPD3 (128055075), ENTPD8 (128056727), ENTPD1 (128067936).
* P1,P4-Bis(5'-adenosyl)tetraphosphate => ATP. P1,P4-Bis(5'-adenosyl)tetraphosphate + H2O <=> ATP + AMP (R00184, EC 3.6.1.17). Catalysed by bis(5'-nucleosidyl)-tetraphosphatase: NUDT2 (128052602).
* ATP => ADP. ATP + H2O <=> ADP + Orthophosphate (R00086, EC 3.6.1.15, 3.6.1.5, 3.6.1.-). Catalysed by adenosinetriphosphatase: ENTPD2 (128056488); apyrase: ENTPD3, ENTPD8, ENTPD1; nucleoside-triphosphatase: NTPCR (128047962).
* ATP => AMP. ATP + H2O <=> AMP + Diphosphate (R00087, EC 3.6.1.9). Catalysed by ectonucleotide pyrophosphatase/phosphodiesterase family member 1/3: ENPP1 (128053186), ENPP3 (128053404).
* ATP => 3',5'-Cyclic AMP. ATP <=> 3',5'-Cyclic AMP + Diphosphate (R00089, EC 4.6.1.1). Catalysed by adenylate cyclase 1: ADCY1 (128046764); adenylate cyclase 2: ADCY2 (128066123); adenylate cyclase 3: ADCY3 (128056879); adenylate cyclase 4: ADCY4 (128053854); adenylate cyclase 5: ADCY5 (128067499); adenylate cyclase 6: ADCY6 (128047362); adenylate cyclase 7: ADCY7 (128063240); adenylate cyclase 8: ADCY8 (128059256); adenylate cyclase 9: ADCY9 (128043555); adenylate cyclase 10: ADCY10 (128045268), 128056822.
* 3',5'-Cyclic AMP => AMP. 3',5'-Cyclic AMP + H2O <=> AMP (R00191, EC 3.1.4.17, 3.1.4.53). Catalysed by cAMP-specific phosphodiesterase 4: PDE4B (128045772), PDE4C (128050356), PDE4A (128051575), PDE4D (128066163); cGMP-inhibited 3',5'-cyclic phosphodiesterase B: PDE3B (128060218); dual 3',5'-cyclic-AMP and -GMP phosphodiesterase 11: PDE11A (128069478); calcium/calmodulin-dependent 3',5'-cyclic nucleotide phosphodiesterase: PDE1C (128046468), PDE1B (128047957), PDE1A (128065144); cGMP-dependent 3',5'-cyclic phosphodiesterase: PDE2A (128060064); high affinity cAMP-specific 3',5'-cyclic phosphodiesterase 7: PDE7B (128053196), PDE7A (128059108); high affinity cAMP-specific and IBMX-insensitive 3',5'-cyclic phosphodiesterase 8: PDE8B (128053734), PDE8A (128066823), 128071373; cAMP and cAMP-inhibited cGMP 3',5'-cyclic phosphodiesterase 10: PDE10A (128053353); cGMP-inhibited 3',5'-cyclic phosphodiesterase A: PDE3A (128047997).
* GMP => IMP. IMP + Ammonia + NADP+ <=> GMP + NADPH + H+ (R01134, EC 1.7.1.7). Catalysed by GMP reductase: GMPR2 (128053853), GMPR (128056217), 128056421.
* Guanine => GMP. GMP + Diphosphate <=> Guanine + 5-Phospho-alpha-D-ribose 1-diphosphate (R01229, EC 2.4.2.8). Catalysed by hypoxanthine phosphoribosyltransferase: 128045213, HPRT1.
* GDP => GMP. GDP + H2O <=> GMP + Orthophosphate (R00328, EC 3.6.1.5, 3.6.1.6). Catalysed by apyrase: ENTPD3, ENTPD8, ENTPD1; ectonucleoside triphosphate diphosphohydrolase 5/6: ENTPD5 (128053827), ENTPD6 (128058144); soluble calcium-activated nucleotidase 1: CANT1 (128064655); ectonucleoside triphosphate diphosphohydrolase 4: ENTPD4 (128052151).
* dGTP => dGMP. dGTP + H2O <=> dGMP + Diphosphate (R01855, EC 3.6.1.-). Catalysed by XTP/dITP diphosphohydrolase: ITPA (128058416).
* dGMP <=> Deoxyguanosine. dGMP + H2O <=> Deoxyguanosine + Orthophosphate (R01968, EC 3.1.3.5, 3.1.3.89). Catalysed by 5'-nucleotidase: NT5C1A, NT5DC4, NT5C1B, NT5M, NT5C, NT5C2; 5'-deoxynucleotidase: HDDC2; 5'-nucleotidase: NT5E.
* Deoxyguanosine <=> dGMP. ATP + Deoxyguanosine <=> ADP + dGMP (R01967, EC 2.7.1.113). Catalysed by deoxycitidine/deoxyadenosine/deoxyguanosine kinase: DCK; deoxyguanosine kinase: DGUOK (128056304).
* dGMP <=> dGDP. ATP + dGMP <=> ADP + dGDP (R02090, EC 2.7.4.8). Catalysed by guanylate kinase: GUK1.
* N6-Succino-2-amino-2'-deoxyadenylate => dZMP. N6-Succino-2-amino-2'-deoxyadenylate <=> dZMP + Fumarate (R12851, EC 4.3.2.2). Catalysed by adenylosuccinate lyase: ADSL.
* dZMP => dZDP. dZMP + ATP <=> dZDP + ADP (R12852, EC 2.7.4.8). Catalysed by guanylate kinase: GUK1.
* dZDP => dZTP. dZDP + ATP <=> dZTP + ADP (R12853, EC 2.7.4.6). Catalysed by nucleoside-diphosphate kinase: NME3, NME6, NME7, NME4, NME1.
* Deoxyguanosine <=> Guanine. Deoxyguanosine + Orthophosphate <=> Guanine + 2-Deoxy-D-ribose 1-phosphate (R01969, EC 2.4.2.1). Catalysed by purine-nucleoside phosphorylase: 128054658, 128054659, 128054660, 128054661.
* GTP => GDP. GTP + H2O <=> GDP + Orthophosphate (R00335, EC 3.6.1.5). Catalysed by apyrase: ENTPD3, ENTPD8, ENTPD1.
* GTP => GMP. GTP + H2O <=> GMP + Diphosphate (R00426, EC 3.6.1.9). Catalysed by ectonucleotide pyrophosphatase/phosphodiesterase family member 1/3: ENPP1, ENPP3.
* Guanosine 3'-diphosphate 5'-triphosphate <=> Guanosine 3',5'-bis(diphosphate). Guanosine 3'-diphosphate 5'-triphosphate + H2O <=> Guanosine 3',5'-bis(diphosphate) + Orthophosphate (R03409, EC 3.6.1.11). Catalysed by exopolyphosphatase: PRUNE1 (128044519).
* Guanosine 3',5'-bis(diphosphate) <=> GDP. Guanosine 3',5'-bis(diphosphate) + H2O <=> GDP + Diphosphate (R00336, EC 3.1.7.2). Catalysed by guanosine-3',5'-bis(diphosphate) 3'-pyrophosphohydrolase: HDDC3 (128066798).
* GTP => 3',5'-Cyclic GMP. GTP <=> 3',5'-Cyclic GMP + Diphosphate (R00434, EC 4.6.1.1, 4.6.1.2). Catalysed by adenylate cyclase 1: ADCY1; adenylate cyclase 2: ADCY2; adenylate cyclase 3: ADCY3; adenylate cyclase 4: ADCY4; adenylate cyclase 5: ADCY5; adenylate cyclase 6: ADCY6; adenylate cyclase 7: ADCY7; adenylate cyclase 8: ADCY8; adenylate cyclase 9: ADCY9; adenylate cyclase 10: ADCY10, 128056822; guanylate cyclase soluble subunit alpha: GUCY1A2 (128060648), GUCY1A1 (128062409); guanylate cyclase soluble subunit beta: 128057740, GUCY1B1 (128062227); heat-stable enterotoxin receptor: GUCY2C (128048467); guanylate cyclase 2D/E: 128059923, GUCY2D (128065392); guanylate cyclase 2F: GUCY2F (128070417); atrial natriuretic peptide receptor 1: NPR1 (128044424); atrial natriuretic peptide receptor 2: NPR2 (128052824).
* 3',5'-Cyclic GMP => GMP. 3',5'-Cyclic GMP + H2O <=> GMP (R01234, EC 3.1.4.17, 3.1.4.35). Catalysed by rod cGMP-specific 3',5'-cyclic phosphodiesterase subunit alpha: PDE6A (128050787); cGMP-inhibited 3',5'-cyclic phosphodiesterase B: PDE3B; dual 3',5'-cyclic-AMP and -GMP phosphodiesterase 11: PDE11A; calcium/calmodulin-dependent 3',5'-cyclic nucleotide phosphodiesterase: PDE1C, PDE1B, PDE1A; rod cGMP-specific 3',5'-cyclic phosphodiesterase subunit beta: PDE6B (128049710); cone cGMP-specific 3',5'-cyclic phosphodiesterase subunit alpha': PDE6C (128067889); retinal rod rhodopsin-sensitive cGMP 3',5'-cyclic phosphodiesterase subunit delta: PDE6D (128043277); retinal rod rhodopsin-sensitive cGMP 3',5'-cyclic phosphodiesterase subunit gamma: PDE6G (128065495); retinal cone rhodopsin-sensitive cGMP 3',5'-cyclic phosphodiesterase subunit gamma: PDE6H (128048825); high affinity cGMP-specific 3',5'-cyclic phosphodiesterase 9: PDE9A (128046713); cGMP-specific 3',5'-cyclic phosphodiesterase: PDE5A (128049590); cGMP-dependent 3',5'-cyclic phosphodiesterase: PDE2A; cAMP and cAMP-inhibited cGMP 3',5'-cyclic phosphodiesterase 10: PDE10A; cGMP-inhibited 3',5'-cyclic phosphodiesterase A: PDE3A.
* GTP => P1,P4-Bis(5'-guanosyl) tetraphosphate. P1,P4-Bis(5'-guanosyl) tetraphosphate + H2O <=> GTP + GMP (R01232, EC 3.6.1.17). Catalysed by bis(5'-nucleosidyl)-tetraphosphatase: NUDT2.
* P1,P3-Bis(5'-adenosyl) triphosphate => ADP. P1,P3-Bis(5'-adenosyl) triphosphate + H2O <=> ADP + AMP (R00187, EC 3.6.1.29). Catalysed by bis(5'-adenosyl)-triphosphatase: FHIT (128050893); ectonucleotide pyrophosphatase/phosphodiesterase family member 4: ENPP4 (128056597).
* ITP => IDP. ITP + H2O <=> IDP + Orthophosphate (R00719, EC 3.6.1.5). Catalysed by apyrase: ENTPD3, ENTPD8, ENTPD1.
* IDP <=> ITP. ATP + IDP <=> ADP + ITP (R00722, EC 2.7.4.6). Catalysed by nucleoside-diphosphate kinase: NME3, NME6, NME7, NME4, NME1; adenylate/nucleoside-diphosphate kinase: AK9.
* ITP => IMP. ITP + H2O <=> IMP + Diphosphate (R00720, EC 3.6.1.66). Catalysed by XTP/dITP diphosphohydrolase: ITPA.
* IDP => IMP. IDP + H2O <=> IMP + Orthophosphate (R00961, EC 3.6.1.5, 3.6.1.6, 3.6.1.64). Catalysed by apyrase: ENTPD3, ENTPD8, ENTPD1; ectonucleoside triphosphate diphosphohydrolase 5/6: ENTPD5, ENTPD6; soluble calcium-activated nucleotidase 1: CANT1; ectonucleoside triphosphate diphosphohydrolase 4: ENTPD4; U8 snoRNA-decapping enzyme: NUDT16 (128057587).
* ADP-ribose => D-Ribose 5-phosphate. ADP-ribose + H2O <=> AMP + D-Ribose 5-phosphate (R01054, EC 3.6.1.13, 3.6.1.53). Catalysed by manganese-dependent ADP-ribose/CDP-alcohol diphosphatase: ADPRM (128065396); ADP-ribose diphosphatase / 8-oxo-dGDP phosphatase / ADP-D-ribose pyrophosphorylase: NUDT5 (128058583); ADP-ribose diphosphatase: NUDT9 (128049805).
* alpha-D-Ribose 1-phosphate <=> D-Ribose 5-phosphate (R01057, EC 5.4.2.2, 5.4.2.7). Catalysed by phosphoglucomutase: PGM1 (128044620), 128067329; phosphoglucomutase / phosphopentomutase: PGM2 (128049730).
* P1,P4-Bis(5'-xanthosyl) tetraphosphate => XTP. P1,P4-Bis(5'-xanthosyl) tetraphosphate + H2O <=> XTP + Xanthosine 5'-phosphate (R02805, EC 3.6.1.17). Catalysed by bis(5'-nucleosidyl)-tetraphosphatase: NUDT2.
* XTP => Xanthosine 5'-phosphate. XTP + H2O <=> Xanthosine 5'-phosphate + Diphosphate (R02720, EC 3.6.1.66). Catalysed by XTP/dITP diphosphohydrolase: ITPA.
* dIDP <=> dITP. ATP + dIDP <=> ADP + dITP (R03530, EC 2.7.4.6). Catalysed by nucleoside-diphosphate kinase: NME3, NME6, NME7, NME4, NME1; adenylate/nucleoside-diphosphate kinase: AK9.
* dITP => 2'-Deoxyinosine 5'-phosphate. dITP + H2O <=> 2'-Deoxyinosine 5'-phosphate + Diphosphate (R03531, EC 3.6.1.66). Catalysed by XTP/dITP diphosphohydrolase: ITPA.
* dIDP => 2'-Deoxyinosine 5'-phosphate. dIDP + H2O <=> 2'-Deoxyinosine 5'-phosphate + Orthophosphate (R10235, EC 3.6.1.64). Catalysed by U8 snoRNA-decapping enzyme: NUDT16.
* Sulfate => Adenylyl sulfate. ATP + Sulfate <=> Diphosphate + Adenylyl sulfate (R00529, EC 2.7.7.4). Catalysed by 3'-phosphoadenosine 5'-phosphosulfate synthase: PAPSS1 (128049662), PAPSS2 (128067792).
* Adenylyl sulfate => 3'-Phosphoadenylyl sulfate. ATP + Adenylyl sulfate <=> ADP + 3'-Phosphoadenylyl sulfate (R00509, EC 2.7.1.25). Catalysed by 3'-phosphoadenosine 5'-phosphosulfate synthase: PAPSS1, PAPSS2.

Compounds on the reference map, across all species:
ATP; ADP; CO2; Ammonia; AMP; GDP; Glycine; DNA; GTP; RNA; Glyoxylate; 3'-Phosphoadenylyl sulfate; Adenosine 3',5'-bisphosphate; Sulfate; L-Glutamine; ITP; Urea; IDP; D-Ribose 5-phosphate; 5-Phospho-alpha-D-ribose 1-diphosphate; IMP; dATP; GMP; Adenine; Carbamoyl phosphate; dADP; Oxalate; Adenosine; Adenylyl sulfate; Guanine; Hypoxanthine; dGTP; HCO3-; Inosine; ADP-ribose; Deoxyguanosine; dAMP; dGDP; dGMP; Urate; Xanthine; Guanosine; Allantoate; Deoxyadenosine; 3',5'-Cyclic AMP; (S)-Ureidoglycolate; alpha-D-Ribose 1-phosphate; Xanthosine 5'-phosphate; XTP; Oxalureate; 3',5'-Cyclic GMP; Guanosine 3',5'-bis(diphosphate); P1,P4-Bis(5'-adenosyl)tetraphosphate; P1,P4-Bis(5'-guanosyl) tetraphosphate; dIDP; dITP; 3'-AMP; Oxamate; Xanthosine; (S)-Ureidoglycine; (R)(-)-Allantoin; (S)-Allantoin; 2',3'-Cyclic AMP; N-Formiminoglycine; 5-Phosphoribosylamine; Aminoimidazole ribotide; Adenosine tetraphosphate; Inosine 5'-tetraphosphate; N6-(1,2-Dicarboxyethyl)-AMP; 5'-Phosphoribosylglycinamide; 5-Amino-4-imidazolecarboxyamide; 5'-Phosphoribosyl-N-formylglycinamide; P1,P4-Bis(5'-xanthosyl) tetraphosphate; Guanosine 3'-diphosphate 5'-triphosphate; 2-(Formamido)-N1-(5'-phosphoribosyl)acetamidine; 1-(5'-Phosphoribosyl)-5-amino-4-imidazolecarboxamide; 1-(5'-Phosphoribosyl)-5-formamido-4-imidazolecarboxamide; 1-(5-Phospho-D-ribosyl)-5-amino-4-imidazolecarboxylate; 1-(5'-Phosphoribosyl)-5-amino-4-(N-succinocarboxamide)-imidazole; 5-Aminoimidazole; Deoxyinosine; Urate-3-ribonucleoside; 5-Ureido-4-imidazole carboxylate; 5-Amino-4-imidazole carboxylate; Acetyl adenylate; Guanosine 3'-phosphate; 2',3'-Cyclic GMP; Imidazolone; 2'-Deoxyinosine 5'-phosphate; P1,P3-Bis(5'-adenosyl) triphosphate; 5'-Benzoylphosphoadenosine; 5'-Butyrylphosphoinosine; 5-Hydroxyisourate; 5-Hydroxy-2-oxo-4-ureido-2,5-dihydro-1H-imidazole-5-carboxylate; 5-Carboxyamino-1-(5-phospho-D-ribosyl)imidazole; N6-Succino-2-amino-2'-deoxyadenylate; dZMP; dZDP; dZTP; 8-Hydroxyadenine; 2,8-Dihydroxyadenine

Modules complete in this genome:
* De novo purine biosynthesis, PRPP + glutamine => IMP (M00048)
* Adenine ribonucleotide biosynthesis, IMP => ADP,ATP (M00049)
* Guanine ribonucleotide biosynthesis, IMP => GDP,GTP (M00050)
* Deoxyribonucleotide biosynthesis, ADP/GDP/CDP/UDP => dATP/dGTP/dCTP/dUTP (M00053)
* PRPP biosynthesis, ribose-5P => PRPP (M00005)
* Guanine ribonucleotide degradation, GMP => Urate (M00959)
* Adenine ribonucleotide degradation, AMP => Urate (M00958)

Related pathways:
* Pentose phosphate pathway; Arginine biosynthesis; Alanine, aspartate and glutamate metabolism; Glycine, serine and threonine metabolism; Histidine metabolism; Glyoxylate and dicarboxylate metabolism; Thiamine metabolism; Riboflavin metabolism; Folate biosynthesis
